One subsystem of AGORA2 Lactobacillus amylovorus 30SC, a genome-scale metabolic model of Lactobacillus amylovorus 30SC, version 2.01: 7 reactions and 7 genes.
Reactions are grouped by the subsystem they have in other AGORA2 strains.

1. Digalacturonate hydrolase
   Digalacturonate + H2O ⇌ 2 D-Galacturonate  (cytoplasm)
   Genes: LAC30SC_RS01245 or WP_013641453.1

2. a-galactosidase (stachyose), EC 3.2.1.22
   H2O + Stachyose ⇌ D-Galactose + Raffinose  (cytoplasm)
   Genes: WP_013642253.1 or LAC30SC_RS07800

3. Raffinose galactohydrolase, EC 3.2.1.22
   H2O + Raffinose → D-Galactose + Sucrose  (cytoplasm)
   Genes: WP_013642253.1 or LAC30SC_RS07800

4. sucrose hydrolyzing enzyme, EC 3.2.1.26
   H2O + Sucrose → D-Fructose + D-glucose  (cytoplasm)
   Genes: LAC30SC_RS09895

5. raffinose hydrolyzing enzyme, EC 3.2.1.26
   H2O + Raffinose → D-Fructose + Melibiose  (cytoplasm)
   Genes: LAC30SC_RS08980

6. a-galactosidase (melibiose), EC 3.2.1.22
   H2O + Melibiose → D-Galactose + D-glucose  (cytoplasm)
   Genes: WP_013642253.1 or LAC30SC_RS07800

7. Vicianin hydrolase
   Benzaldehyde cyanohydrin + Vicianose ⇌ H2O + (R)-Vicianin  (cytoplasm)
   Genes: LAC30SC_RS08935

Subsystem: Plant polysaccharide degradation